Clusters of the STRING functional association network
Organism: Roseibium album

Exoribonuclease activity, and Ribosomal protein S1-like RNA-binding domain: rhlE_1, rph, rnr, rnd_1, pnp, rnpA, rne
Mixed, incl. NusB family, and rRNA methyltransferase activity: rlmN, rsmB_1, trmJ, nusB, fmt, rsmB_2, rlmE
Succinate dehydrogenase activity, and CoA-ligase: sucC_1, sdhC, CTQ79016.1, sdhA, sdhB, sucD_3
Mixed, incl. Protein folding, and ATP-dependent peptidase activity: groL_1, groS, cbpA, hslO, maoA, ibpA_1, clpB_1, CTQ71007.1, CTQ71599.1, clpP2, clpA, clpP_1, CTQ73171.1, sodB, miaA, clpS, cca, rnc, dnaK_1, dnaJ, clpQ, hslU, grpE, groL_2, dnaK_2, hfq, hflX, yicI, clpP_2, clpX, lon, CTQ80987.1, CTQ80988.1
Protein folding, and ATP-dependent peptidase activity: groL_1, groS, cbpA, hslO, ibpA_1, clpB_1, CTQ71599.1, clpP2, clpA, clpP_1, miaA, clpS, cca, dnaK_1, dnaJ, clpQ, hslU, grpE, groL_2, dnaK_2, hfq, hflX, clpP_2, clpX, lon
Mixed, incl. Protein folding chaperone, and ATP-dependent peptidase activity: groL_1, groS, cbpA, ibpA_1, clpB_1, clpP2, clpA, clpP_1, clpS, dnaK_1, dnaJ, clpQ, hslU, grpE, groL_2, dnaK_2, clpP_2, clpX, lon
Mixed, incl. Protein folding chaperone, and HSP40/DnaJ peptide-binding: groL_1, groS, cbpA, clpB_1, dnaK_1, dnaJ, clpQ, hslU, grpE, groL_2, dnaK_2, lon
Protein folding chaperone, and ATPase regulator activity: groL_1, groS, dnaK_1, dnaJ, grpE
Clp protease, and Clp ATPase, C-terminal: clpP2, clpA, clpP_1, clpS, clpP_2, clpX
Mixed, incl. Protein deacylation, and mRNA processing: maoA, CTQ71007.1, CTQ73171.1, sodB, rnc, yicI, CTQ80987.1, CTQ80988.1
Histone-like DNA-binding protein, and Basal transcription factors: cspA_1, ihfA, ihfB, cspA_3, cspA_4, hup
Isoprenoid metabolic process, and Prenyltransferase activity: ubiA, ispH, dxs_1, ispG, CTQ71878.1, ispE, ispB, uppP, ispDF, CTQ80185.1, pyrH, frr, uppS, cdsA_2, dxr, mmpA, carC
Isoprene biosynthesis, and Isoprenoid synthase domain superfamily: ubiA, ispH, dxs_1, ispG, CTQ71878.1, ispE, ispB, ispDF, CTQ80185.1, dxr, carC
Isoprene biosynthesis: ispH, dxs_1, ispG, ispE, ispDF, dxr
Isoprenoid synthase domain superfamily, and Prenyltransferase: ubiA, CTQ71878.1, ispB, CTQ80185.1, carC
Mixed, incl. Cytidylyltransferase family, and Ribosomal large subunit binding: pyrH, frr, uppS, cdsA_2, mmpA
Oxidoreductase activity, acting on the aldehyde or oxo group of donors, disulfide as acceptor, and S-acyltransferase activity: acoA_1, pdhB, pdhC_1, aceF, aceE, sthA, sucD_2, garB, sucC_2, sucA, sucB, lpd3_2, acoA_2, bfmBAB, pdhC_2, lpdC
DNA repair, and Mismatch repair: xseA, mutL, dnaA_1, xseB, hcpC_1, CTQ65254.1, yacG, ruvB, CTQ69395.1, ruvA, ruvC, CTQ70547.1, CTQ72186.1, dnaQ, mutS, polA, recA, pcrA, ligA, recN, dnaG, uvrB, uvrC, recJ, topA, CTQ78319.1, dnaC, lon2_2, recO, lepB_2, parC, gyrB, recF, dnaN, dnaA_2, dnaX_1, recR, recQ_2, dnaE2, recG, mfd, recX, dnaX_2, gyrA, uvrA, parE, dnaE1, lexA, CTQ81082.1
DNA repair, and Mismatch repair: xseA, mutL, dnaA_1, xseB, hcpC_1, CTQ65254.1, ruvB, CTQ69395.1, ruvA, ruvC, CTQ70547.1, CTQ72186.1, dnaQ, mutS, polA, recA, pcrA, ligA, recN, dnaG, uvrB, uvrC, recJ, topA, CTQ78319.1, dnaC, lon2_2, recO, recF, dnaN, dnaA_2, dnaX_1, recR, recQ_2, dnaE2, recG, mfd, recX, dnaX_2, uvrA, dnaE1, lexA, CTQ81082.1
DNA repair, and Mismatch repair: xseA, mutL, dnaA_1, xseB, hcpC_1, CTQ65254.1, ruvB, CTQ69395.1, ruvA, ruvC, CTQ70547.1, mutS, polA, recA, pcrA, ligA, recN, dnaG, uvrB, uvrC, recJ, topA, dnaC, lon2_2, recO, recF, dnaN, dnaA_2, recR, recQ_2, recG, mfd, recX, uvrA, lexA, CTQ81082.1
DNA repair, and DNA replication: mutL, dnaA_1, hcpC_1, CTQ65254.1, CTQ70547.1, mutS, polA, recA, pcrA, ligA, recN, dnaG, uvrB, uvrC, recJ, topA, dnaC, lon2_2, recO, recF, dnaN, dnaA_2, recR, recQ_2, recG, mfd, recX, uvrA, lexA, CTQ81082.1
Nucleotide excision repair, and DNA damage sensor activity: mutL, hcpC_1, CTQ65254.1, CTQ70547.1, mutS, polA, recA, pcrA, ligA, recN, uvrB, uvrC, topA, lon2_2, dnaN, recQ_2, mfd, recX, uvrA, lexA, CTQ81082.1
Nucleotide excision repair, and DNA recombination and repair protein RecA-like, ATP-binding domain: recA, pcrA, ligA, recN, uvrB, uvrC, lon2_2, mfd, recX, uvrA, lexA
Nucleotide-excision repair, and DNA helicase, UvrD/REP type: pcrA, ligA, uvrB, uvrC, mfd, uvrA
Oxidoreductase activity, acting on the aldehyde or oxo group of donors, disulfide as acceptor, and S-acyltransferase activity: acoA_1, pdhB, pdhC_1, aceF, aceE, sthA, garB, acoA_2, bfmBAB, pdhC_2, lpdC
DNA recombination and repair protein RecA-like, ATP-binding domain, and Peptidase S24/S26A/S26B/S26C: recA, recN, lon2_2, recX, lexA
Oxidoreductase activity, acting on the aldehyde or oxo group of donors, disulfide as acceptor, and S-acyltransferase activity: acoA_1, pdhB, pdhC_1, aceF, garB, bfmBAB
Mixed, incl. DNA-directed DNA polymerase, and HRDC domain: hcpC_1, CTQ65254.1, CTQ70547.1, polA, topA, dnaN, recQ_2
DnaA N-terminal domain, and Primosome: dnaA_1, dnaG, recJ, dnaC, dnaA_2, recG
DNA polymerase complex, and PHP domain: CTQ72186.1, dnaQ, CTQ78319.1, dnaX_1, dnaE2, dnaX_2, dnaE1
DNA topoisomerase, type IIA-like domain superfamily: yacG, parC, gyrB, gyrA, parE
Base excision repair, and Sigma-70 factor, region 1.2: yfhQ_1, yfhQ_2, rpoH_1, xthA_1, alkA, nth, ada_1, sfsA, mutM, ada_2, xthA_2, CTQ80888.1
AP endonuclease 1, and Endonuclease III-like, iron-sulphur cluster loop motif: yfhQ_1, xthA_1, nth, mutM, xthA_2
Horizontal gene transfer, and Subunit ChlI of Mg-chelatase: CTQ70374.1, comM, CTQ73898.1, CTQ78175.1, CTQ80468.1
Mixed, incl. Alpha/beta knot methyltransferases, and tRNA wobble base modification: rsmE, hcnC, mnmC, parB_1, soj, rsmG, mnmG, mnmE, prmA, trmL, mnmA, rlmH, CTQ79607.1
Mixed, incl. AAA domain, and ParB/Sulfiredoxin: parB_1, soj, rsmG, mnmG, mnmE
Alpha/beta knot methyltransferases, and Protein methyltransferase activity: rsmE, prmA, trmL, rlmH, CTQ79607.1
Cell wall biogenesis, and Cell division site: CTQ64454.1, bdbD_1, ycfS, CTQ67136.1, pbpF_1, CTQ70323.1, CTQ71125.1, pbpG, ftsE, CTQ72033.1, CTQ72036.1, cphA, dacC_1, CTQ72177.1, pbpF_2, dacF, ftsZ, ftsA, ftsQ, ddlB, murB, murC, murG, ftsW, murD, mraY, murF, murE, ftsI, CTQ76184.1, rsmH, mraZ, yfiH, CTQ78567.1, lepB_1, ynhG_3, dacC_2, mrcA_2, CTQ80737.1
Aminoglycan biosynthetic process, and Cell division site: ycfS, CTQ67136.1, pbpF_1, CTQ71125.1, pbpG, cphA, dacC_1, CTQ72177.1, pbpF_2, dacF, ftsZ, ftsA, ftsQ, ddlB, murB, murC, murG, ftsW, murD, mraY, murF, murE, ftsI, CTQ76184.1, rsmH, mraZ, yfiH, CTQ78567.1, ynhG_3, dacC_2, mrcA_2, CTQ80737.1
Regulation of cell shape, and Cell division site: CTQ71125.1, cphA, CTQ72177.1, ftsZ, ftsA, ftsQ, ddlB, murB, murC, murG, ftsW, murD, mraY, murF, murE, ftsI, CTQ76184.1, rsmH, mraZ, yfiH, CTQ80737.1
